MapMan bin: Cellular respiration > oxidative phosphorylation > NADH dehydrogenase complex > non-core modules > component P2
Species: Lupinus albus
Database: MapMan bin assignment (PLAZA 5.0)
Identifier: 2.4.1.4.9
Parent bin: Cellular respiration > oxidative phosphorylation > NADH dehydrogenase complex > non-core modules

Genes assigned to this bin (2):
- Lalb_Chr01g0004881
- Lalb_Chr03g0028151
